Organism: Lwoffella lincolnii. Proteins placed by automatic annotation (unreviewed entries).

Sub-pathway: UDP-alpha-D-glucuronate from UDP-alpha-D-glucose
Step 1 of 1: UDP-glucose 6-dehydrogenase (EC 1.1.1.22). Genes: B0682_05530 (A0A1T0CE94)
  UDP-alpha-D-glucose + 2 NAD(+) + H2O = UDP-alpha-D-glucuronate + 2 NADH + 3 H(+) [RHEA:23596]

Pathway: UDP-alpha-D-glucuronate biosynthesis (nucleotide-sugar biosynthesis) in Lwoffella lincolnii.
